RNA degradation - Okeanomitos corallinicola
KEGG pathway ocf03018
Organism: Okeanomitos corallinicola (Prokaryotes > Bacteria > Cyanobacteriota > Okeanomitos)
The steps and any description are KEGG's general ones. This genome's genes are matched to them by orthology.
Only part of this genome's gene assignments is listed here.
Class: Genetic Information Processing > Folding, sorting and degradation

The correct processing, quality control and turnover of cellular RNA molecules are critical to many aspects in the expression of genetic information. In eukaryotes, two major pathways of mRNA decay exist and both pathways are initiated by poly(A) shortening of the mRNA. In the 5' to 3' pathway, this is followed by decapping which then permits the 5' to 3' exonucleolytic degradation of transcripts. In the 3' to 5' pathway, the exosome, a large multisubunit complex, plays a key role. The exosome exists in archaeal cells, too. In bacteria, endoribonuclease E, a key enzyme involved in RNA decay and processing, organizes a protein complex called degradosome. RNase E or R interacts with the phosphate-dependent exoribonuclease polynucleotide phosphorylase, DEAD-box helicases, and additional factors in the RNA-degrading complex.

## Genes
- ppk1 (WJM97_17170): polyphosphate kinase [K00937; EC 2.7.4.1]
- eno (WJM97_19950): enolase 1/2/3 [K01689; EC 4.2.1.11]
- dnaK (WJM97_07565): molecular chaperone DnaK [K04043]
- groL (WJM97_15445): chaperonin GroEL [K04077; EC 5.6.1.7]
- groL (WJM97_16365): chaperonin GroEL [K04077; EC 5.6.1.7]
- WJM97_01775: Rne/Rng family ribonuclease [K08300; EC 3.1.26.12]
